HAS2: predicted functional interactions
Reactome functional interaction network. Organism: Homo sapiens.

- HAS2 has a predicted functional interaction (classifier score) with HAS1 (0.89), HAS3 (0.94).